L-leucine biosynthesis in Acaryochloris marina MBIC11017

Class: Amino-acid biosynthesis. Proteins placed by automatic annotation (unreviewed entries).

Sub-pathway: L-leucine from 3-methyl-2-oxobutanoate
Step 1 of 4: 2-isopropylmalate synthase (EC 2.3.3.13). Genes: leuA (AM1_0705, B0CEB7)
  3-methyl-2-oxobutanoate + acetyl-CoA + H2O = (2S)-2-isopropylmalate + CoA + H(+) [RHEA:21524]
Step 2 of 4: 3-isopropylmalate dehydratase (EC 4.2.1.33). Genes: leuD (AM1_0904, B0BZM1)
  (2R,3S)-3-isopropylmalate = (2S)-2-isopropylmalate [RHEA:32287]
Step 3 of 4: 3-isopropylmalate dehydrogenase (EC 1.1.1.85). Genes: leuB (AM1_0898, B0BZL4)
  (2R,3S)-3-isopropylmalate + NAD(+) = 4-methyl-2-oxopentanoate + CO2 + NADH [RHEA:32271]
Step 4 of 4: branched-chain-amino-acid transaminase (EC 2.6.1.42). Genes: ilvE (AM1_3646, B0C3D7)
  L-leucine + 2-oxoglutarate = 4-methyl-2-oxopentanoate + L-glutamate [RHEA:18321]
  L-isoleucine + 2-oxoglutarate = (S)-3-methyl-2-oxopentanoate + L-glutamate [RHEA:24801]
  L-valine + 2-oxoglutarate = 3-methyl-2-oxobutanoate + L-glutamate [RHEA:24813]
Step 4 of 4: branched-chain-amino-acid transaminase (EC 2.6.1.42). Genes: ilvE (AM1_5330, B0CAT7)
  L-isoleucine + 2-oxoglutarate = (S)-3-methyl-2-oxopentanoate + L-glutamate [RHEA:24801]
  L-valine + 2-oxoglutarate = 3-methyl-2-oxobutanoate + L-glutamate [RHEA:24813]
  L-leucine + 2-oxoglutarate = 4-methyl-2-oxopentanoate + L-glutamate [RHEA:18321]
